L-proline biosynthesis in Paucilactobacillus suebicus DSM 5007 = KCTC 3549

Class: Amino-acid biosynthesis. Proteins placed by automatic annotation (unreviewed entries).

Sub-pathway: L-glutamate 5-semialdehyde from L-glutamate
Step 1 of 2: glutamate 5-kinase (EC 2.7.2.11). Genes: proB (FD16_GL000204, A0A0R1W2Q8)
  L-glutamate + ATP = L-glutamyl 5-phosphate + ADP [RHEA:14877]
Step 2 of 2: glutamate-5-semialdehyde dehydrogenase (EC 1.2.1.41). Genes: proA (FD16_GL000203, A0A0R1W2Q2)
  L-glutamate 5-semialdehyde + phosphate + NADP(+) = L-glutamyl 5-phosphate + NADPH + H(+) [RHEA:19541]

Sub-pathway: L-proline from L-glutamate 5-semialdehyde
Step 1 of 1: pyrroline-5-carboxylate reductase (EC 1.5.1.2). Genes: proC (FD16_GL000583, A0A0R1W277)
  L-proline + NAD(+) = (S)-1-pyrroline-5-carboxylate + NADH + 2 H(+) [RHEA:14105]
  L-proline + NADP(+) = (S)-1-pyrroline-5-carboxylate + NADPH + 2 H(+) [RHEA:14109]
